Organism: Mesobacillus boroniphilus JCM 21738. Proteins placed by automatic annotation (unreviewed entries).

Sub-pathway: L-kynurenine from L-tryptophan
Step 1 of 2: tryptophan 2,3-dioxygenase (EC 1.13.11.11). Genes: kynA (JCM21738_2511, W4RNG6)
  L-tryptophan + O2 = N-formyl-L-kynurenine [RHEA:24536]
Step 2 of 2: arylformamidase (EC 3.5.1.9). Genes: kynB (JCM21738_2512, W4RP82)
  N-formyl-L-kynurenine + H2O = L-kynurenine + formate + H(+) [RHEA:13009]

Pathway: L-tryptophan degradation via kynurenine pathway (amino-acid degradation) in Mesobacillus boroniphilus JCM 21738.
